A KEGG organism pathway
Organism: Cytophaga hutchinsonii (Prokaryotes > Bacteria > Bacteroidota > Cytophaga)
Projected from a reference pathway through KEGG orthologs, so not all of it need apply to this organism.

[Reactions]
* Daidzin => Daidzein. Daidzin + H2O <=> Daidzein + beta-D-Glucose (R13051, EC 3.2.1.21). Catalysed by beta-glucosidase: bglX (CHU_2268), bglX (CHU_2273), bglX (CHU_3784), bglX (CHU_3577); beta-glucosidase: blgA (CHU_3811).
* Genistin => Genistein. Genistin + H2O <=> Genistein + beta-D-Glucose (R13052, EC 3.2.1.21). Catalysed by beta-glucosidase: bglX; beta-glucosidase: blgA.
* Isoquercitrin => Quercetin. Isoquercitrin + H2O <=> Quercetin + beta-D-Glucose (R13065, EC 3.2.1.21). Catalysed by beta-glucosidase: bglX; beta-glucosidase: blgA.
* Naringenin 7-O-beta-D-glucoside => Naringenin. Naringenin 7-O-beta-D-glucoside + H2O <=> Naringenin + beta-D-Glucose (R13081, EC 3.2.1.21). Catalysed by beta-glucosidase: bglX; beta-glucosidase: blgA.

The pathway described above: Degradation of flavonoids - Cytophaga hutchinsonii
KEGG pathway chu00946
Class: Metabolism > Biosynthesis of other secondary metabolites
